# Sulfur relay system - Aureliella helgolandensis
KEGG pathway ahel04122
Organism: Aureliella helgolandensis (Prokaryotes > Bacteria > Planctomycetota > Aureliella)
Derived from the reference map by orthology, which does not show that the pathway is active here.
Class: Genetic Information Processing > Folding, sorting and degradation

Interactions and regulation (reference wiring, genes placed by orthology)
  Key: -> activation, -| inhibition, => induced expression, =| repressed expression, --- binding, -+- dissociation, ..> indirect effect, -/- lost interaction, ... state change.
  Q31a_49820 [moaD] --- moeB
  iscS_3 group (iscS_3, iscS_1, iscS_2, nifS) -> moeB

Genes
  iscS_3 (Q31a_50740): Cysteine desulfurase [K04487; EC 2.8.1.7]
  iscS_1 (Q31a_25700): Cysteine desulfurase [K04487; EC 2.8.1.7]
  iscS_2 (Q31a_29430): Cysteine desulfurase [K04487; EC 2.8.1.7]
  nifS (Q31a_65340): Cysteine desulfurase [K04487; EC 2.8.1.7]
  mnmA (Q31a_64390): tRNA-specific 2-thiouridylase MnmA [K00566; EC 2.8.1.13]
  moaA_2 (Q31a_49800): Cyclic pyranopterin monophosphate synthase [K03639; EC 4.1.99.22]
  Q31a_49820: ThiS family protein [K03636]
  moeB (Q31a_00260): Molybdopterin-synthase adenylyltransferase [K21029; EC 2.7.7.80]
  moaC (Q31a_49970): Cyclic pyranopterin monophosphate synthase accessory protein [K03637; EC 4.6.1.17]
  moaB (Q31a_00810): Molybdenum cofactor biosynthesis protein B [K03638; EC 2.7.7.75]
  thiS (Q31a_20480): Sulfur carrier protein ThiS [K03154]
